Organism: Capnocytophaga endodontalis. Proteins placed by automatic annotation (unreviewed entries).

Sub-pathway: S-methyl-5-thio-alpha-D-ribose 1-phosphate from S-methyl-5'-thioadenosine (hydrolase route)
Step 1 of 2: adenosylhomocysteine nucleosidase (EC 3.2.2.9). Genes: CBG49_11220 (A0A1Z4BQQ5)
  5'-deoxyadenosine + H2O = 5-deoxy-D-ribose + adenine [RHEA:29859]

Pathway: L-methionine biosynthesis via salvage pathway (amino-acid biosynthesis) in Capnocytophaga endodontalis.
